Ether lipid biosynthesis in Haemonchus contortus

Class: Glycerolipid metabolism. Proteins placed by automatic annotation (unreviewed entries).

Member: alkylglycerone-phosphate synthase (EC 2.5.1.26). Genes: A0A7I5E9W3
  a long chain fatty alcohol + a 1-acylglycerone 3-phosphate = a 1-O-alkylglycerone 3-phosphate + a long-chain fatty acid + H(+) [RHEA:36171]
